Organism: Mycobacterium florentinum. Proteins placed by automatic annotation (unreviewed entries).

Sub-pathway: L-serine from 3-phospho-D-glycerate
Step 1 of 3: phosphoglycerate dehydrogenase (EC 1.1.1.95); 2-oxoglutarate reductase (EC 1.1.1.399). Genes: AWC05_05890 (A0A1X1TU14)
  (2R)-3-phosphoglycerate + NAD(+) = 3-phosphooxypyruvate + NADH + H(+) [RHEA:12641]
  (R)-2-hydroxyglutarate + NAD(+) = 2-oxoglutarate + NADH + H(+) [RHEA:49612]
Step 2 of 3: phosphoserine transaminase (EC 2.6.1.52). Genes: serC (AWC05_19635, A0A1X1U9Y4)
  O-phospho-L-serine + 2-oxoglutarate = 3-phosphooxypyruvate + L-glutamate [RHEA:14329]
  4-(phosphooxy)-L-threonine + 2-oxoglutarate = (R)-3-hydroxy-2-oxo-4-phosphooxybutanoate + L-glutamate [RHEA:16573]
Step 3 of 3: phosphoserine phosphatase (EC 3.1.3.3). Genes: AWC05_05525 (A0A1X1TUC5)
  O-phospho-L-serine + H2O = L-serine + phosphate [RHEA:21208]
  O-phospho-D-serine + H2O = D-serine + phosphate [RHEA:24873]

Pathway: L-serine biosynthesis (amino-acid biosynthesis) in Mycobacterium florentinum.
